MapMan bin: Solute transport > carrier-mediated transport > IT superfamily > proton:sodium cation antiporter (NHD)
Species: Oryza sativa Kitaake
Database: MapMan bin assignment (PLAZA 5.0)
Identifier: 24.2.7.3
Parent bin: Solute transport > carrier-mediated transport > IT superfamily

Genes assigned to this bin (1):
- OsKitaake09g005400
